# Histidine metabolism - Chryseolinea soli
KEGG pathway chk00340
Organism: Chryseolinea soli (Prokaryotes > Bacteria > Bacteroidota > Chryseolinea)
Projected from a reference pathway through KEGG orthologs, so not all of it need apply to this organism.
Class: Metabolism > Amino acid metabolism

Histidine biosynthesis, PRPP => histidine (module M00026, complete in this genome)
1. 5-Phospho-alpha-D-ribose 1-diphosphate <=> 1-(5-Phospho-D-ribosyl)-ATP. 1-(5-Phospho-D-ribosyl)-ATP + Diphosphate <=> ATP + 5-Phospho-alpha-D-ribose 1-diphosphate (R01071, EC 2.4.2.17). Catalysed by ATP phosphoribosyltransferase: D4L85_29415.
2. 1-(5-Phospho-D-ribosyl)-ATP => Phosphoribosyl-AMP. 1-(5-Phospho-D-ribosyl)-ATP + H2O <=> Phosphoribosyl-AMP + Diphosphate (R04035, EC 3.6.1.31). Catalysed by phosphoribosyl-AMP cyclohydrolase / phosphoribosyl-ATP pyrophosphohydrolase: D4L85_29450.
3. Phosphoribosyl-AMP => 5-(5-Phospho-D-ribosylaminoformimino)-1-(5-phosphoribosyl)-imidazole-4-carboxamide. Phosphoribosyl-AMP + H2O <=> 5-(5-Phospho-D-ribosylaminoformimino)-1-(5-phosphoribosyl)-imidazole-4-carboxamide (R04037, EC 3.5.4.19). Catalysed by phosphoribosyl-AMP cyclohydrolase / phosphoribosyl-ATP pyrophosphohydrolase: D4L85_29450.
4. 5-(5-Phospho-D-ribosylaminoformimino)-1-(5-phosphoribosyl)-imidazole-4-carboxamide <=> N-(5'-Phospho-D-1'-ribulosylformimino)-5-amino-1-(5''-phospho-D-ribosyl)-4-imidazolecarboxamide (R04640, EC 5.3.1.16). Catalysed by phosphoribosylformimino-5-aminoimidazole carboxamide ribotide isomerase: D4L85_08930, hisA (D4L85_29440).
5. N-(5'-Phospho-D-1'-ribulosylformimino)-5-amino-1-(5''-phospho-D-ribosyl)-4-imidazolecarboxamide => D-erythro-1-(Imidazol-4-yl)glycerol 3-phosphate. N-(5'-Phospho-D-1'-ribulosylformimino)-5-amino-1-(5''-phospho-D-ribosyl)-4-imidazolecarboxamide + L-Glutamine <=> D-erythro-1-(Imidazol-4-yl)glycerol 3-phosphate + 1-(5'-Phosphoribosyl)-5-amino-4-imidazolecarboxamide + L-Glutamate (R04558, EC 4.3.2.10). Catalysed by imidazole glycerol-phosphate synthase subunit HisF: hisF (D4L85_29445); imidazole glycerol-phosphate synthase subunit HisH: hisH (D4L85_29435).
6. D-erythro-1-(Imidazol-4-yl)glycerol 3-phosphate => 3-(Imidazol-4-yl)-2-oxopropyl phosphate. D-erythro-1-(Imidazol-4-yl)glycerol 3-phosphate <=> 3-(Imidazol-4-yl)-2-oxopropyl phosphate + H2O (R03457, EC 4.2.1.19). Catalysed by imidazoleglycerol-phosphate dehydratase / histidinol-phosphatase: hisB (D4L85_29430).
7. 3-(Imidazol-4-yl)-2-oxopropyl phosphate <=> L-Histidinol phosphate. L-Histidinol phosphate + 2-Oxoglutarate <=> 3-(Imidazol-4-yl)-2-oxopropyl phosphate + L-Glutamate (R03243, EC 2.6.1.9). Catalysed by histidinol-phosphate aminotransferase: D4L85_20895, hisC (D4L85_29425).
8. L-Histidinol phosphate => L-Histidinol. L-Histidinol phosphate + H2O <=> L-Histidinol + Orthophosphate (R03013, EC 3.1.3.15). Catalysed by imidazoleglycerol-phosphate dehydratase / histidinol-phosphatase: hisB; histidinol-phosphatase (PHP family): D4L85_19815.
9. L-Histidinol => L-Histidinal. L-Histidinol + NAD+ <=> L-Histidinal + NADH + H+ (R03012, EC 1.1.1.23). Catalysed by histidinol dehydrogenase: hisD (D4L85_29420).
10. L-Histidinal => L-Histidine. L-Histidinal + H2O + NAD+ <=> L-Histidine + NADH + H+ (R01163, EC 1.1.1.23). Catalysed by histidinol dehydrogenase: hisD.

Histidine degradation, histidine => N-formiminoglutamate => glutamate (module M00045, complete in this genome)
1. L-Histidine => Urocanate. L-Histidine <=> Urocanate + Ammonia (R01168, EC 4.3.1.3). Catalysed by histidine ammonia-lyase: hutH (D4L85_17685).
2. Urocanate => 4-Imidazolone-5-propanoate. 4-Imidazolone-5-propanoate <=> Urocanate + H2O (R02914, EC 4.2.1.49). Catalysed by urocanate hydratase: D4L85_22655.
3. 4-Imidazolone-5-propanoate => N-Formimino-L-glutamate. 4-Imidazolone-5-propanoate + H2O <=> N-Formimino-L-glutamate (R02288, EC 3.5.2.7). Catalysed by imidazolonepropionase: D4L85_16790.
4. N-Formimino-L-glutamate => N-Formyl-L-glutamate. N-Formimino-L-glutamate + H2O <=> N-Formyl-L-glutamate + Ammonia (R02286, EC 3.5.3.13). Catalysed by formimidoylglutamate deiminase: hutF (D4L85_08700).
5. N-Formyl-L-glutamate => L-Glutamate. N-Formyl-L-glutamate + H2O <=> Formate + L-Glutamate (R00525, EC 3.5.1.68). Catalysed by N-formylglutamate deformylase: D4L85_08695.
* Alternative to steps 4-5: N-Formimino-L-glutamate => L-Glutamate. N-Formimino-L-glutamate + H2O <=> L-Glutamate + Formamide (R02285, EC 3.5.3.8). Catalysed by formiminoglutamase: D4L85_12245.

Further reactions
* L-Histidine => Hercynine. L-Histidine + 3 S-Adenosyl-L-methionine + H+ <=> Hercynine + 3 S-Adenosyl-L-homocysteine (R01169, EC 2.1.1.44). Catalysed by L-histidine Nalpha-methyltransferase: egtD (D4L85_23840).
* Imidazole-4-acetaldehyde => Imidazole-4-acetate. Imidazole-4-acetaldehyde + NAD+ + H2O <=> Imidazole-4-acetate + NADH + H+ (R04065, EC 1.2.1.3). Catalysed by aldehyde dehydrogenase (NAD+): D4L85_07705, D4L85_31480.
* N-Methylhistamine => Methylimidazole acetaldehyde. N-Methylhistamine + H2O + Oxygen <=> Methylimidazole acetaldehyde + Ammonia + Hydrogen peroxide (R04674, EC 1.4.3.4). Catalysed by monoamine oxidase: D4L85_20900, D4L85_33605.

Compounds on the reference map, across all species
L-Glutamate; 2-Oxoglutarate; L-Aspartate; 5-Phospho-alpha-D-ribose 1-diphosphate; L-Histidine; Carnosine; Histamine; N-Formimino-L-glutamate; Urocanate; L-Histidinol; N-Formyl-L-aspartate; N-Formyl-L-glutamate; L-Histidinol phosphate; N(pi)-Methyl-L-histidine; beta-Alanyl-N(pi)-methyl-L-histidine; 3-(Imidazol-4-yl)-2-oxopropyl phosphate; L-Histidinal; 1-(5-Phospho-D-ribosyl)-ATP; Phosphoribosyl-AMP; Imidazole-4-acetate; Imidazol-5-yl-pyruvate; N-Formimino-L-aspartate; 4-Imidazolone-5-propanoate; 1-(5-Phosphoribosyl)imidazole-4-acetate; D-erythro-1-(Imidazol-4-yl)glycerol 3-phosphate; 1-(5'-Phosphoribosyl)-5-amino-4-imidazolecarboxamide; 5-(5-Phospho-D-ribosylaminoformimino)-1-(5-phosphoribosyl)-imidazole-4-carboxamide; N-(5'-Phospho-D-1'-ribulosylformimino)-5-amino-1-(5''-phospho-D-ribosyl)-4-imidazolecarboxamide; N-Methylhistamine; Imidazole-4-acetaldehyde; (1-Ribosylimidazole)-4-acetate; 4-Imidazolone-5-acetate; 4-(beta-Acetylaminoethyl)imidazole; Hydantoin-5-propionate; Imidazole lactate; Ergothioneine; Thiourocanic acid; 4-Oxoglutaramate; Hercynine; Methylimidazole acetaldehyde; Methylimidazoleacetic acid; N-Carbamyl-L-glutamate; Isoglutamine; Formylisoglutamine; Dihydrourocanate; S-(Hercyn-2-yl)-L-cysteine S-oxide; gamma-L-Glutamyl-S-(hercyn-2-yl)-L-cysteine S-oxide

Modules complete in this genome
* Histidine biosynthesis, PRPP => histidine (M00026)
* Histidine degradation, histidine => N-formiminoglutamate => glutamate (M00045)

Related pathways
* Pentose phosphate pathway; Purine metabolism; Alanine, aspartate and glutamate metabolism
